One subsystem of EMBL GEMs Thiomicrospira microaerophila ASL8 2, a genome-scale metabolic model of Thiomicrospira microaerophila ASL8 2: 10 reactions and 19 genes.
The model file names no subsystems; reactions are grouped by the subsystem or pathway that their identifiers have in BiGG, VMH, KEGG or MetaCyc, so a group may be only a fragment of its pathway.

1. ATP synthase (four protons for one ATP) (periplasm), EC 3.6.3.14
   ADP [cytosol] + Phosphate [cytosol] + 4 H+ [periplasm] → ATP [cytosol] + 3 H+ [cytosol] + H2O [cytosol]
   Genes: WP_044408134.1 and WP_044408139.1 and WP_044408142.1 and WP_044408145.1 and WP_044408148.1 and WP_044408150.1 and WP_044408154.1 and WP_083944910.1

2. Glucose dehydrogenase (ubiquinone-8 as acceptor) (periplasm)
   Ubiquinone-8 [cytosol] + D-Glucose [periplasm] + H2O [periplasm] → Ubiquinol-8 [cytosol] + D-Gluconate [periplasm] + H+ [periplasm]
   Genes: WP_083944975.1

3. NADH dehydrogenase (menaquinone-8 & 0 protons)
   H+ + Menaquinone 8 + NADH → Menaquinol 8 + NAD+  (cytosol)
   Genes: WP_044411049.1

4. NADH dehydrogenase (ubiquinone-8 )
   H+ + NADH + Ubiquinone-8 → NAD+ + Ubiquinol-8  (cytosol)
   Genes: WP_044411049.1 or WP_083944832.1

5. NADH dehydrogenase (demethylmenaquinone-8 & 0 protons)
   2-Demethylmenaquinone 8 + H+ + NADH → 2-Demethylmenaquinol 8 + NAD+  (cytosol)
   Genes: WP_044411049.1

6. Nitrite Reductase (NADH), EC 1.7.1.4
   5 H+ + 3 NADH + Nitrite → 2 H2O + 3 NAD+ + Ammonium  (cytosol)
   Genes: WP_044411959.1 and WP_044411962.1

7. Tetrathionate Dehydrogenase ubiquinone 8  periplasm
   Ubiquinol-8 [cytosol] + Tetrathionate [periplasm] → Ubiquinone-8 [cytosol] + 2 H+ [periplasm] + 2 Thiosulfate [periplasm]

8. Thioredoxin reductase (NADPH), EC 1.8.1.9
   H+ + NADPH + Oxidized thioredoxin → NADP+ + Reduced thioredoxin  (cytosol)
   Genes: WP_044409365.1 or WP_083944922.1 or (WP_044409365.1 and WP_044411662.1) or (WP_044409365.1 and WP_083944922.1)

9. CYO1b
   0.5 O2 + 2 Ferrocytochrome c C42H53FeN8O6S2 → H2O + 2 Ferricytochrome c  (cytosol)

10. CYO1 KT
   2 H+ [cytosol] + Ubiquinol-8 [cytosol] + 2 Ferricytochrome c [cytosol] → Ubiquinone-8 [cytosol] + 2 H+ [periplasm] + 2 Ferrocytochrome c C42H53FeN8O6S2 [cytosol]
   Genes: WP_044407238.1 and WP_044407241.1 and WP_052501403.1

Subsystem: Oxidative Phosphorylation